L-tryptophan degradation via kynurenine pathway in Rheinheimera pacifica

Class: Amino-acid degradation. Proteins placed by automatic annotation (unreviewed entries).

Sub-pathway: L-kynurenine from L-tryptophan
Step 1 of 2: tryptophan 2,3-dioxygenase (EC 1.13.11.11). Genes: kynA (SAMN05660691_02097, A0A1H6LY47)
  L-tryptophan + O2 = N-formyl-L-kynurenine [RHEA:24536]
